Organism: Vanilla planifolia
Source: MapMan bin assignment (PLAZA 5.0)

Subgroup 1 (7):
HPP92_020906, HPP92_010483, HPP92_000295, HPP92_028487, HPP92_028488, HPP92_003965, HPP92_015844

Subgroup 2 (13):
HPP92_001119, HPP92_002094, HPP92_002185, HPP92_003915, HPP92_005295, HPP92_009283, HPP92_011413, HPP92_012031, HPP92_019608, HPP92_024517, HPP92_027202, HPP92_027699, HPP92_027707

Subgroup 3 (7):
HPP92_009671, HPP92_019203, HPP92_017163, HPP92_010204, HPP92_022342, HPP92_007393, HPP92_022354

Subgroup 4 (11):
HPP92_008109 HPP92_008126 HPP92_009305 HPP92_015093 HPP92_015925 HPP92_020387 HPP92_021306 HPP92_022337 HPP92_022358 HPP92_022857 HPP92_023570

MapMan bin: Protein modification > phosphorylation > STE protein kinase superfamily
Identifier: 18.4.2
Parent bin: Protein modification > phosphorylation
Child terms with annotated genes: Protein modification > phosphorylation > STE protein kinase superfamily > protein kinase (MAPKK) (7); Protein modification > phosphorylation > STE protein kinase superfamily > protein kinase (MAP3K-MEKK) (13); Protein modification > phosphorylation > STE protein kinase superfamily > protein kinase (MAP4K) (7); Protein modification > phosphorylation > STE protein kinase superfamily > protein kinase (MAP3K-WNK) (11)
